A KEGG organism pathway
Organism: Prosopis cineraria (Eukaryotes > Plants > Eudicots > Pea family)
Genes are placed on KEGG's reference pathway by orthology. The organism may not use every step.

Reactions
  Dopamine => 3,4-Dihydroxyphenylacetaldehyde. Dopamine + H2O + Oxygen <=> 3,4-Dihydroxyphenylacetaldehyde + Ammonia + Hydrogen peroxide (R04300, EC 1.4.3.21). Catalysed by primary-amine oxidase: 129307478, 129308054, 129308208, 129320618, 129322342, 129300147.
  L-Tyrosine => 3,4-Dihydroxy-L-phenylalanine. Oxygen + 2 L-Tyrosine <=> 2 3,4-Dihydroxy-L-phenylalanine (R00031, EC 1.10.3.1). Catalysed by polyphenol oxidase: 129305165, 129304967.
  3,4-Dihydroxy-L-phenylalanine => Dopamine. 3,4-Dihydroxy-L-phenylalanine <=> Dopamine + CO2 (R02080, EC 4.1.1.28). Catalysed by aromatic-L-amino-acid/L-tryptophan decarboxylase: 129288978, 129304604.
  L-Tyrosine => 3-(4-Hydroxyphenyl)pyruvate. L-Tyrosine + 2-Oxoglutarate <=> 3-(4-Hydroxyphenyl)pyruvate + L-Glutamate (R00734, EC 2.6.1.1, 2.6.1.5). Catalysed by aspartate aminotransferase, chloroplastic: 129318201; tyrosine aminotransferase: 129312317, 129312928, 129313792, 129314505; aspartate aminotransferase, cytoplasmic: 129294138; aspartate aminotransferase, mitochondrial: 129315769, 129290435; bifunctional aspartate aminotransferase and glutamate/aspartate-prephenate aminotransferase: 129320331.
  L-Tyrosine => Tyramine. L-Tyrosine <=> Tyramine + CO2 (R00736, EC 4.1.1.28). Catalysed by aromatic-L-amino-acid/L-tryptophan decarboxylase: 129288978, 129304604.

The pathway described above: Isoquinoline alkaloid biosynthesis - Prosopis cineraria
KEGG pathway pcin00950
Class: Metabolism > Biosynthesis of other secondary metabolites
